Pathway: alpha-Linolenic acid metabolism - Amborella trichopoda
KEGG pathway atr00592
Organism: Amborella trichopoda (Eukaryotes > Plants > Basal angiosperms > Amborella family)
The steps and any description are KEGG's general ones. This genome's genes are matched to them by orthology.
Class: Metabolism > Lipid metabolism

[Jasmonic acid biosynthesis (module M00113, complete in this genome)]
Step 1: (9Z,12Z,15Z)-Octadecatrienoic acid => 13(S)-HPOT. (9Z,12Z,15Z)-Octadecatrienoic acid + Oxygen <=> 13(S)-HPOT (R07869, EC 1.13.11.12). Catalysed by lipoxygenase: 18439494, 18439842, 18439847, LOX6 (18442037), 18448550.
Step 2: 13(S)-HPOT => (9Z,15Z)-(13S)-12,13-Epoxyoctadeca-9,11,15-trienoic acid. 13(S)-HPOT <=> (9Z,15Z)-(13S)-12,13-Epoxyoctadeca-9,11,15-trienoic acid + H2O (R07863, EC 4.2.1.92). Catalysed by hydroperoxide dehydratase: AOS (18446004).
Step 3: (9Z,15Z)-(13S)-12,13-Epoxyoctadeca-9,11,15-trienoic acid <=> (9S,13S,15Z)-12-Oxophyto-10,15-dienoate (R03402, EC 5.3.99.6). Catalysed by allene oxide cyclase: 18446965.
Step 4: (9S,13S,15Z)-12-Oxophyto-10,15-dienoate => (9S,13S,15Z)-12-Oxo-10,11-dihydrophyto-15-enoate. (9S,13S,15Z)-12-Oxo-10,11-dihydrophyto-15-enoate + NADP+ <=> (9S,13S,15Z)-12-Oxophyto-10,15-dienoate + NADPH + H+ (R03401, EC 1.3.1.42). Catalysed by 12-oxophytodienoic acid reductase: 18429930, OPR3 (18439431), 18443702, 18448469, 18448470, 18448471, 18448474.
Step 5: (9S,13S,15Z)-12-Oxo-10,11-dihydrophyto-15-enoate => OPC8-CoA. ATP + (9S,13S,15Z)-12-Oxo-10,11-dihydrophyto-15-enoate + CoA <=> AMP + Diphosphate + OPC8-CoA (R07887, EC 6.2.1.-). Catalysed by OPC-8:0 CoA ligase 1: 105421799, 18424327, 18441124.
Step 6: OPC8-CoA => trans-2-Enoyl-OPC8-CoA. OPC8-CoA + FAD <=> trans-2-Enoyl-OPC8-CoA + FADH2 (R07888, EC 1.3.3.6). Catalysed by acyl-CoA oxidase: ACX2 (18421970), 18428210, ACX4 (18433442), 18442263.
Step 7: trans-2-Enoyl-OPC8-CoA => 3-Oxo-OPC8-CoA. 3-Hydroxy-OPC8-CoA <=> trans-2-Enoyl-OPC8-CoA + H2O (R07889, EC 4.2.1.17). Catalysed by enoyl-CoA hydratase/3-hydroxyacyl-CoA dehydrogenase: 18426634, 18426635, MFP2 (18430263). Alternatively: 3-Hydroxy-OPC8-CoA + NAD+ <=> 3-Oxo-OPC8-CoA + NADH + H+ (R07890, EC 1.1.1.211, 1.1.1.35). Catalysed by enoyl-CoA hydratase/3-hydroxyacyl-CoA dehydrogenase: 18426634, 18426635, MFP2.
Step 8: 3-Oxo-OPC8-CoA => OPC6-CoA. OPC6-CoA + Acetyl-CoA <=> CoA + 3-Oxo-OPC8-CoA (R07891, EC 2.3.1.16). Catalysed by acetyl-CoA acyltransferase 1: 18444168.
Step 9: OPC6-CoA => trans-2-Enoyl-OPC6-CoA. OPC6-CoA + FAD <=> trans-2-Enoyl-OPC6-CoA + FADH2 (R07892, EC 1.3.3.6). Catalysed by acyl-CoA oxidase: ACX2, 18428210, ACX4, 18442263.
Step 10: trans-2-Enoyl-OPC6-CoA => 3-Oxo-OPC6-CoA. 3-Hydroxy-OPC6-CoA <=> trans-2-Enoyl-OPC6-CoA + H2O (R07893, EC 4.2.1.17). Catalysed by enoyl-CoA hydratase/3-hydroxyacyl-CoA dehydrogenase: 18426634, 18426635, MFP2. Alternatively: 3-Hydroxy-OPC6-CoA + NAD+ <=> 3-Oxo-OPC6-CoA + NADH + H+ (R07894, EC 1.1.1.211, 1.1.1.35). Catalysed by enoyl-CoA hydratase/3-hydroxyacyl-CoA dehydrogenase: 18426634, 18426635, MFP2.
Step 11: 3-Oxo-OPC6-CoA => OPC4-CoA. OPC4-CoA + Acetyl-CoA <=> CoA + 3-Oxo-OPC6-CoA (R07895, EC 2.3.1.16). Catalysed by acetyl-CoA acyltransferase 1: 18444168.
Step 12: OPC4-CoA => trans-2-Enoyl-OPC4-CoA. OPC4-CoA + FAD <=> trans-2-Enoyl-OPC4-CoA + FADH2 (R07896, EC 1.3.3.6). Catalysed by acyl-CoA oxidase: ACX2, 18428210, ACX4, 18442263.
Step 13: trans-2-Enoyl-OPC4-CoA => 3-Oxo-OPC4-CoA. 3-Hydroxy-OPC4-CoA <=> trans-2-Enoyl-OPC4-CoA + H2O (R07897, EC 4.2.1.17). Catalysed by enoyl-CoA hydratase/3-hydroxyacyl-CoA dehydrogenase: 18426634, 18426635, MFP2. Alternatively: 3-Hydroxy-OPC4-CoA + NAD+ <=> 3-Oxo-OPC4-CoA + NADH + H+ (R07898, EC 1.1.1.211, 1.1.1.35). Catalysed by enoyl-CoA hydratase/3-hydroxyacyl-CoA dehydrogenase: 18426634, 18426635, MFP2.
Step 14: 3-Oxo-OPC4-CoA => (+)-7-Isojasmonic acid CoA. (+)-7-Isojasmonic acid CoA + Acetyl-CoA <=> CoA + 3-Oxo-OPC4-CoA (R07899, EC 2.3.1.16). Catalysed by acetyl-CoA acyltransferase 1: 18444168.
Step 15: (+)-7-Isojasmonic acid CoA => (+)-7-Isojasmonic acid. Reaction R07902. No gene is listed for this step.

[Further reactions]
(9Z,12Z,15Z)-Octadecatrienoic acid => 9(S)-HPOT. (9Z,12Z,15Z)-Octadecatrienoic acid + Oxygen <=> 9(S)-HPOT (R07864, EC 1.13.11.12). Catalysed by lipoxygenase: 18439494, 18439842, 18439847, LOX6, 18448550.
9(S)-HPOT => 9,10-EOT. 9(S)-HPOT <=> 9,10-EOT + H2O (R07865, EC 4.2.1.92). Catalysed by hydroperoxide dehydratase: AOS.
9(S)-HPOT => 3,6-Nonadienal + 9-Oxononanoic acid. 9(S)-HPOT <=> 9-Oxononanoic acid + 3,6-Nonadienal (R07868). Catalysed by hydroperoxide lyase: 18433664.
(9Z,12Z,15Z)-Octadecatrienoic acid => 2(R)-HPOT. (9Z,12Z,15Z)-Octadecatrienoic acid + Oxygen <=> 2(R)-HPOT (R12775, EC 1.13.11.92). Catalysed by fatty acid alpha-dioxygenase: DOX1 (18427569), 18428104.
13(S)-HPOT => 3-Hexenal + 12-Oxo-9(Z)-dodecenoic acid. 13(S)-HPOT <=> 12-Oxo-9(Z)-dodecenoic acid + 3-Hexenal (R07870). Catalysed by hydroperoxide lyase: 18433664.
3-Hexenal => 3-Hexenol. 3-Hexenal + NADH + H+ <=> 3-Hexenol + NAD+ (R10783, EC 1.1.1.1). Catalysed by alcohol dehydrogenase class-P: 18448318, 18448319.
9-Hydroxy-12-oxo-10(E),15(Z)-octadecadienoic acid => 9-Hydroxy-12-oxo-15(Z)-octadecenoic acid. 9-Hydroxy-12-oxo-10(E),15(Z)-octadecadienoic acid + NADPH + H+ <=> 9-Hydroxy-12-oxo-15(Z)-octadecenoic acid + NADP+ (R12141, EC 1.3.1.-). Catalysed by chloroplastic oxoene reductase: 18438257, 18438259.
Phosphatidylcholine => (9Z,12Z,15Z)-Octadecatrienoic acid. Phosphatidylcholine + H2O <=> 1-Acyl-sn-glycero-3-phosphocholine + (9Z,12Z,15Z)-Octadecatrienoic acid (R07859, EC 3.1.1.4). Catalysed by secretory phospholipase A2: PLA2-ALPHA (18422089); TAG lipase / steryl ester hydrolase / phospholipase A2 / LPA acyltransferase: SDP1 (18439178).
Phosphatidylcholine => (9Z,12Z,15Z)-Octadecatrienoic acid. Phosphatidylcholine + H2O <=> 2-Acyl-sn-glycero-3-phosphocholine + (9Z,12Z,15Z)-Octadecatrienoic acid (R07860, EC 3.1.1.32). Catalysed by phospholipase A1: 18428292; phospholipase A1: 18443186, LCAT3 (18448503).

[Modules complete in this genome]
Jasmonic acid biosynthesis (M00113)
